Glycolysis in Thermohalobacter berrensis

Class: Carbohydrate degradation. Proteins placed by automatic annotation (unreviewed entries).

Sub-pathway: D-glyceraldehyde 3-phosphate and glycerone phosphate from D-glucose
Step 2 of 4: glucose-6-phosphate isomerase (EC 5.3.1.9). Genes: pgi (BET03_08305, A0A419T8P5)
  alpha-D-glucose 6-phosphate = beta-D-fructose 6-phosphate [RHEA:11816]
Step 3 of 4: 6-phosphofructokinase (EC 2.7.1.11). Genes: pfkA (BET03_09135, A0A419T7F9)
  beta-D-fructose 6-phosphate + ATP = beta-D-fructose 1,6-bisphosphate + ADP + H(+) [RHEA:16109]

Sub-pathway: D-glyceraldehyde 3-phosphate from glycerone phosphate
Step 1 of 1: triose-phosphate isomerase (EC 5.3.1.1). Genes: tpiA (BET03_06085, A0A419SV73)
  D-glyceraldehyde 3-phosphate = dihydroxyacetone phosphate [RHEA:18585]

Sub-pathway: pyruvate from D-glyceraldehyde 3-phosphate
Step 2 of 5: phosphoglycerate kinase (EC 2.7.2.3). Genes: pgk (BET03_06080, A0A419SV56)
  (2R)-3-phosphoglycerate + ATP = (2R)-3-phospho-glyceroyl phosphate + ADP [RHEA:14801]
Step 3 of 5: phosphoglycerate mutase (2,3-diphosphoglycerate-dependent) (EC 5.4.2.11); phosphoglycerate mutase (2,3-diphosphoglycerate-independent) (EC 5.4.2.12). Genes: gpmI (BET03_06090, A0A419SV62)
  (2R)-2-phosphoglycerate = (2R)-3-phosphoglycerate [RHEA:15901]
Step 4 of 5: phosphopyruvate hydratase (EC 4.2.1.11). Genes: eno (BET03_06095, A0A419SV80)
  (2R)-2-phosphoglycerate = phosphoenolpyruvate + H2O [RHEA:10164]
Step 5 of 5: pyruvate kinase (EC 2.7.1.40). Genes: BET03_09140 (A0A419T7J2)
  pyruvate + ATP = phosphoenolpyruvate + ADP + H(+) [RHEA:18157]
